D-alanine biosynthesis in Legionella longbeachae NSW150

Class: Amino-acid biosynthesis. Proteins placed by automatic annotation (unreviewed entries).

Sub-pathway: D-alanine from L-alanine
Step 1 of 1: alanine racemase (EC 5.1.1.1). Genes: alr (LLO_0836, D3HQL1)
  L-alanine = D-alanine [RHEA:20249]
